S-adenosyl-L-methionine biosynthesis in Durio zibethinus

Class: Amino-acid biosynthesis. Proteins placed by automatic annotation (unreviewed entries).

Sub-pathway: S-adenosyl-L-methionine from L-methionine
Step 1 of 1: methionine adenosyltransferase (EC 2.5.1.6). Genes: LOC111279193 (A0A6P5X0Z6), LOC111279927 (A0A6P5X4X5), LOC111293717 (A0A6P5YPC6), LOC111296236 (A0A6P5Z0V6), LOC111304951 (A0A6P5ZZ20), LOC111306978 (A0A6P6A761), LOC111311025 (A0A6P6AMN4), LOC111314036 (A0A6P6B0N5)
  L-methionine + ATP + H2O = S-adenosyl-L-methionine + phosphate + diphosphate [RHEA:21080]
